ZNF283: predicted functional interactions
Reactome functional interaction network. Organism: Homo sapiens.

ZNF283 has a predicted functional interaction (classifier score) with SCRT1 (0.89), VEZF1 (0.89), ZBTB48 (0.89), ZFP30 (0.88), ZKSCAN7 (0.89), ZNF112 (0.89), ZNF14 (0.89), ZNF140 (0.91), ZNF142 (0.89), ZNF17 (0.89), ZNF197 (0.88), ZNF222 (0.90), ZNF225 (0.89), ZNF227 (0.88), ZNF230 (0.89), ZNF235 (0.91), ZNF248 (0.88), ZNF260 (0.89), ZNF285 (0.90), ZNF347 (0.88), ZNF37A (0.89), ZNF397 (0.88), ZNF420 (0.90), ZNF44 (0.89), ZNF441 (0.89), ZNF442 (0.89), ZNF443 (0.89), ZNF45 (0.92), ZNF471 (0.90), ZNF510 (0.88), ZNF517 (0.89), ZNF563 (0.89), ZNF57 (0.89), ZNF605 (0.90), ZNF623 (0.92), ZNF696 (0.89), ZNF697 (0.89), ZNF700 (0.89), ZNF709 (0.88), ZNF718 (0.89), ZNF721 (0.89), ZNF766 (0.88), ZNF791 (0.89), ZNF799 (0.89), ZNF800 (0.89), ZNF81 (0.89), ZNF823 (0.89), ZNF883 (0.89).